# Purine metabolism - Ectopseudomonas alcaliphila
KEGG pathway pall00230
Organism: Ectopseudomonas alcaliphila (Prokaryotes > Bacteria > other Gammaproteobacteria > Ectopseudomonas)
The steps and any description are KEGG's general ones. This genome's genes are matched to them by orthology.
Class: Metabolism > Nucleotide metabolism

De novo purine biosynthesis, PRPP + glutamine => IMP (module M00048, complete in this genome):
Step 1: 5-Phospho-alpha-D-ribose 1-diphosphate + L-Glutamine => 5-Phosphoribosylamine. 5-Phosphoribosylamine + Diphosphate + L-Glutamate <=> L-Glutamine + 5-Phospho-alpha-D-ribose 1-diphosphate + H2O (R01072, EC 2.4.2.14). Catalysed by amidophosphoribosyltransferase: UYA_10155.
Step 2: 5-Phosphoribosylamine => 5'-Phosphoribosylglycinamide. ATP + 5-Phosphoribosylamine + Glycine <=> ADP + Orthophosphate + 5'-Phosphoribosylglycinamide (R04144, EC 6.3.4.13). Catalysed by phosphoribosylamine---glycine ligase: UYA_03430.
Step 3: 5'-Phosphoribosylglycinamide => 5'-Phosphoribosyl-N-formylglycinamide. 10-Formyltetrahydrofolate + 5'-Phosphoribosylglycinamide <=> Tetrahydrofolate + 5'-Phosphoribosyl-N-formylglycinamide (R04325, EC 2.1.2.2). Catalysed by phosphoribosylglycinamide formyltransferase 1: UYA_15870. Alternatively: Formate + ATP + 5'-Phosphoribosylglycinamide <=> ADP + Orthophosphate + 5'-Phosphoribosyl-N-formylglycinamide (R06974, EC 6.3.1.21). Catalysed by phosphoribosylglycinamide formyltransferase 2: UYA_17885.
Step 4: 5'-Phosphoribosyl-N-formylglycinamide => 2-(Formamido)-N1-(5'-phosphoribosyl)acetamidine. ATP + 5'-Phosphoribosyl-N-formylglycinamide + L-Glutamine + H2O <=> ADP + Orthophosphate + 2-(Formamido)-N1-(5'-phosphoribosyl)acetamidine + L-Glutamate (R04463, EC 6.3.5.3). Catalysed by phosphoribosylformylglycinamidine synthase: UYA_17920.
Step 5: 2-(Formamido)-N1-(5'-phosphoribosyl)acetamidine => Aminoimidazole ribotide. ATP + 2-(Formamido)-N1-(5'-phosphoribosyl)acetamidine <=> ADP + Orthophosphate + Aminoimidazole ribotide (R04208, EC 6.3.3.1). Catalysed by phosphoribosylformylglycinamidine cyclo-ligase: UYA_15865.
Step 6: Aminoimidazole ribotide => 5-Carboxyamino-1-(5-phospho-D-ribosyl)imidazole. ATP + Aminoimidazole ribotide + HCO3- <=> ADP + Orthophosphate + 5-Carboxyamino-1-(5-phospho-D-ribosyl)imidazole (R07404, EC 6.3.4.18). Catalysed by 5-(carboxyamino)imidazole ribonucleotide synthase: UYA_00520.
Step 7: 5-Carboxyamino-1-(5-phospho-D-ribosyl)imidazole <=> 1-(5-Phospho-D-ribosyl)-5-amino-4-imidazolecarboxylate (R07405, EC 5.4.99.18). Catalysed by 5-(carboxyamino)imidazole ribonucleotide mutase: UYA_00525.
Step 8: 1-(5-Phospho-D-ribosyl)-5-amino-4-imidazolecarboxylate <=> 1-(5'-Phosphoribosyl)-5-amino-4-(N-succinocarboxamide)-imidazole. ATP + 1-(5-Phospho-D-ribosyl)-5-amino-4-imidazolecarboxylate + L-Aspartate <=> ADP + Orthophosphate + 1-(5'-Phosphoribosyl)-5-amino-4-(N-succinocarboxamide)-imidazole (R04591, EC 6.3.2.6). Catalysed by phosphoribosylaminoimidazole-succinocarboxamide synthase: UYA_15405.
Step 9: 1-(5'-Phosphoribosyl)-5-amino-4-(N-succinocarboxamide)-imidazole <=> 1-(5'-Phosphoribosyl)-5-amino-4-imidazolecarboxamide. 1-(5'-Phosphoribosyl)-5-amino-4-(N-succinocarboxamide)-imidazole <=> Fumarate + 1-(5'-Phosphoribosyl)-5-amino-4-imidazolecarboxamide (R04559, EC 4.3.2.2). Catalysed by adenylosuccinate lyase: UYA_11360.
Step 10: 1-(5'-Phosphoribosyl)-5-amino-4-imidazolecarboxamide => 1-(5'-Phosphoribosyl)-5-formamido-4-imidazolecarboxamide. 10-Formyltetrahydrofolate + 1-(5'-Phosphoribosyl)-5-amino-4-imidazolecarboxamide <=> Tetrahydrofolate + 1-(5'-Phosphoribosyl)-5-formamido-4-imidazolecarboxamide (R04560, EC 2.1.2.3). Catalysed by phosphoribosylaminoimidazolecarboxamide formyltransferase / IMP cyclohydrolase: UYA_03435.
Step 11: 1-(5'-Phosphoribosyl)-5-formamido-4-imidazolecarboxamide <=> IMP. IMP + H2O <=> 1-(5'-Phosphoribosyl)-5-formamido-4-imidazolecarboxamide (R01127, EC 3.5.4.10). Catalysed by phosphoribosylaminoimidazolecarboxamide formyltransferase / IMP cyclohydrolase: UYA_03435.

Adenine ribonucleotide degradation, AMP => Urate (module M00958, complete in this genome):
Step 1: AMP => IMP. Reaction R00181. No gene is listed for this step.
Step 2: IMP => Inosine. IMP + H2O <=> Inosine + Orthophosphate (R01126, EC 3.1.3.5, 3.1.3.-). Catalysed by 5'-nucleotidase: UYA_13035; 5'/3'-nucleotidase: UYA_16020; 5'-nucleotidase / UDP-sugar diphosphatase: UYA_04915; GMP/IMP 5'-nucleotidase: UYA_01850.
Step 3: From the substrate of step 1: AMP => Adenosine. AMP + H2O <=> Adenosine + Orthophosphate (R00183, EC 3.1.3.5). Catalysed by 5'-nucleotidase: UYA_13035; 5'/3'-nucleotidase: UYA_16020; 5'-nucleotidase / UDP-sugar diphosphatase: UYA_04915.
Step 4: Adenosine => Inosine. Adenosine + H2O <=> Inosine + Ammonia (R01560, EC 3.5.4.4). Catalysed by purine-nucleoside/S-methyl-5'-thioadenosine phosphorylase / adenosine deaminase: UYA_04770.
Step 5: Inosine <=> Hypoxanthine. Inosine + Orthophosphate <=> Hypoxanthine + alpha-D-Ribose 1-phosphate (R01863, EC 2.4.2.1). Catalysed by purine-nucleoside/S-methyl-5'-thioadenosine phosphorylase / adenosine deaminase: UYA_04770; purine/pyrimidine-nucleoside phosphorylase: UYA_13215.
Step 6: Hypoxanthine => Xanthine. Hypoxanthine + NAD+ + H2O <=> Xanthine + NADH + H+ (R01768, EC 1.17.1.4). Catalysed by xanthine dehydrogenase small subunit: UYA_14610; xanthine dehydrogenase large subunit: UYA_14615.
Step 7: Xanthine => Urate. Xanthine + NAD+ + H2O <=> Urate + NADH + H+ (R02103, EC 1.17.1.4). Catalysed by xanthine dehydrogenase small subunit: UYA_14610; xanthine dehydrogenase large subunit: UYA_14615.

Guanine ribonucleotide biosynthesis, IMP => GDP,GTP (module M00050, complete in this genome):
Step 1: IMP => Xanthosine 5'-phosphate. IMP + NAD+ + H2O <=> Xanthosine 5'-phosphate + NADH + H+ (R01130, EC 1.1.1.205). Catalysed by IMP dehydrogenase: UYA_17960.
Step 2: Xanthosine 5'-phosphate => GMP. ATP + Xanthosine 5'-phosphate + Ammonia <=> AMP + Diphosphate + GMP (R01230, EC 6.3.5.2). Catalysed by GMP synthase (glutamine-hydrolysing): UYA_13640, UYA_17955. Alternatively: ATP + Xanthosine 5'-phosphate + L-Glutamine + H2O <=> AMP + Diphosphate + GMP + L-Glutamate (R01231, EC 6.3.5.2). Catalysed by GMP synthase (glutamine-hydrolysing): UYA_13640, UYA_17955.
Step 3: GMP <=> GDP. ATP + GMP <=> ADP + GDP (R00332, EC 2.7.4.8). Catalysed by guanylate kinase: UYA_23520.
Step 4: GDP <=> GTP. ATP + GDP <=> ADP + GTP (R00330, EC 2.7.4.6). Catalysed by nucleoside-diphosphate kinase: UYA_18065.

Adenine ribonucleotide biosynthesis, IMP => ADP,ATP (module M00049, complete in this genome):
Step 1: IMP => N6-(1,2-Dicarboxyethyl)-AMP. GTP + IMP + L-Aspartate <=> GDP + Orthophosphate + N6-(1,2-Dicarboxyethyl)-AMP (R01135, EC 6.3.4.4). Catalysed by adenylosuccinate synthase: UYA_02985.
Step 2: N6-(1,2-Dicarboxyethyl)-AMP => AMP. N6-(1,2-Dicarboxyethyl)-AMP <=> Fumarate + AMP (R01083, EC 4.3.2.2). Catalysed by adenylosuccinate lyase: UYA_11360.
Step 3: AMP <=> ADP. ATP + AMP <=> 2 ADP (R00127, EC 2.7.4.3). Catalysed by adenylate kinase: UYA_17655.
Step 4: ADP <=> ATP. ATP + NDP <=> ADP + Nucleoside triphosphate (R00331, EC 2.7.4.6). Catalysed by nucleoside-diphosphate kinase: UYA_18065.

Deoxyribonucleotide biosynthesis, ADP/GDP/CDP/UDP => dATP/dGTP/dCTP/dUTP (module M00053, complete in this genome):
Step 1: ADP => dADP. dADP + Thioredoxin disulfide + H2O <=> Thioredoxin + ADP (R02017, EC 1.17.4.1). Catalysed by ribonucleoside-diphosphate reductase alpha chain: UYA_16650; ribonucleoside-diphosphate reductase beta chain: UYA_16655.
Step 2: dADP <=> dATP. ATP + dADP <=> ADP + dATP (R01137, EC 2.7.4.6). Catalysed by nucleoside-diphosphate kinase: UYA_18065.
Step 3: New starting compound: GDP => dGDP. dGDP + Thioredoxin disulfide + H2O <=> GDP + Thioredoxin (R02019, EC 1.17.4.1). Catalysed by ribonucleoside-diphosphate reductase alpha chain: UYA_16650; ribonucleoside-diphosphate reductase beta chain: UYA_16655.
Step 4: dGDP <=> dGTP. ATP + dGDP <=> ADP + dGTP (R01857, EC 2.7.4.6). Catalysed by nucleoside-diphosphate kinase: UYA_18065.
Step 5: New starting compound: CDP => dCDP. dCDP + Thioredoxin disulfide + H2O <=> Thioredoxin + CDP (R02024, EC 1.17.4.1). Catalysed by ribonucleoside-diphosphate reductase alpha chain: UYA_16650; ribonucleoside-diphosphate reductase beta chain: UYA_16655.
Step 6: dCDP => dCTP. ATP + dCDP <=> ADP + dCTP (R02326, EC 2.7.4.6). Catalysed by nucleoside-diphosphate kinase: UYA_18065.
Step 7: New starting compound: UDP => dUDP. dUDP + Thioredoxin disulfide + H2O <=> Thioredoxin + UDP (R02018, EC 1.17.4.1). Catalysed by ribonucleoside-diphosphate reductase alpha chain: UYA_16650; ribonucleoside-diphosphate reductase beta chain: UYA_16655.
Step 8: dUDP => dUTP. ATP + dUDP <=> ADP + dUTP (R02331, EC 2.7.4.6). Catalysed by nucleoside-diphosphate kinase: UYA_18065.

Guanine ribonucleotide degradation, GMP => Urate (module M00959, complete in this genome):
Step 1: GMP => Guanosine. GMP + H2O <=> Guanosine + Orthophosphate (R01227, EC 3.1.3.5, 3.1.3.-). Catalysed by 5'-nucleotidase: UYA_13035; 5'/3'-nucleotidase: UYA_16020; 5'-nucleotidase / UDP-sugar diphosphatase: UYA_04915; GMP/IMP 5'-nucleotidase: UYA_01850.
Step 2: Guanosine <=> Guanine. Guanosine + Orthophosphate <=> Guanine + alpha-D-Ribose 1-phosphate (R02147, EC 2.4.2.1). Catalysed by purine-nucleoside/S-methyl-5'-thioadenosine phosphorylase / adenosine deaminase: UYA_04770; purine/pyrimidine-nucleoside phosphorylase: UYA_13215.
Step 3: Guanine => Xanthine. Guanine + H2O <=> Xanthine + Ammonia (R01676, EC 3.5.4.3). Catalysed by guanine deaminase: UYA_14625.
Step 4: Xanthine => Urate. Reaction R02103 (UYA_14610, UYA_14615), as in step 7 of module M00958.

Purine degradation, xanthine => urea (module M00546, partly present):
Step 1: Xanthine => Urate. Reaction R02103 (UYA_14610, UYA_14615), as in step 7 of module M00958.
Step 2: Urate => 5-Hydroxyisourate. Reaction R02106 or R09514. No gene is listed for this step.
Step 3: 5-Hydroxyisourate => 5-Hydroxy-2-oxo-4-ureido-2,5-dihydro-1H-imidazole-5-carboxylate. 5-Hydroxyisourate + H2O <=> 5-Hydroxy-2-oxo-4-ureido-2,5-dihydro-1H-imidazole-5-carboxylate (R06601, EC 3.5.2.17). Catalysed by 5-hydroxyisourate hydrolase: UYA_14640.
Step 4: 5-Hydroxy-2-oxo-4-ureido-2,5-dihydro-1H-imidazole-5-carboxylate => (S)-Allantoin. 5-Hydroxy-2-oxo-4-ureido-2,5-dihydro-1H-imidazole-5-carboxylate <=> (S)-Allantoin + CO2 (R06604, EC 4.1.1.97). Catalysed by 2-oxo-4-hydroxy-4-carboxy-5-ureidoimidazoline decarboxylase: UYA_14650.
Step 5: (S)-Allantoin <=> Allantoate. (S)-Allantoin + H2O <=> Allantoate (R02425, EC 3.5.2.5). Catalysed by allantoinase: UYA_14645.
Step 6: Allantoate <=> Urea. Reaction R02422. No gene is listed for this step.

Further reactions:
- D-Ribose 5-phosphate => 5-Phospho-alpha-D-ribose 1-diphosphate. ATP + D-Ribose 5-phosphate <=> AMP + 5-Phospho-alpha-D-ribose 1-diphosphate (R01049, EC 2.7.6.1). Catalysed by ribose-phosphate pyrophosphokinase: UYA_05030.
- 1-(5'-Phosphoribosyl)-5-amino-4-imidazolecarboxamide <=> 5-Amino-4-imidazolecarboxyamide. 1-(5'-Phosphoribosyl)-5-amino-4-imidazolecarboxamide + Diphosphate <=> 5-Amino-4-imidazolecarboxyamide + 5-Phospho-alpha-D-ribose 1-diphosphate (R04378, EC 2.4.2.7). Catalysed by adenine phosphoribosyltransferase: UYA_10615.
- AMP => Adenine. AMP + H2O <=> Adenine + D-Ribose 5-phosphate (R00182, EC 3.2.2.4). Catalysed by AMP nucleosidase: UYA_19610; pyrimidine/purine-5'-nucleotide nucleosidase: UYA_01980.
- Adenine => Hypoxanthine. Adenine + H2O <=> Hypoxanthine + Ammonia (R01244, EC 3.5.4.2). Catalysed by adenine deaminase: UYA_19350.
- Hypoxanthine => IMP. IMP + Diphosphate <=> Hypoxanthine + 5-Phospho-alpha-D-ribose 1-diphosphate (R01132, EC 2.4.2.8). Catalysed by hypoxanthine phosphoribosyltransferase: UYA_04655.
- dAMP <=> dADP. ATP + dAMP <=> ADP + dADP (R01547, EC 2.7.4.3). Catalysed by adenylate kinase: UYA_17655.
- dAMP <=> Deoxyadenosine. dAMP + H2O <=> Deoxyadenosine + Orthophosphate (R02088, EC 3.1.3.5). Catalysed by 5'-nucleotidase: UYA_13035; 5'/3'-nucleotidase: UYA_16020; 5'-nucleotidase / UDP-sugar diphosphatase: UYA_04915.
- AMP <=> Adenine. AMP + Diphosphate <=> Adenine + 5-Phospho-alpha-D-ribose 1-diphosphate (R00190, EC 2.4.2.7). Catalysed by adenine phosphoribosyltransferase: UYA_10615.
- Adenosine <=> Adenine. Adenosine + Orthophosphate <=> Adenine + alpha-D-Ribose 1-phosphate (R01561, EC 2.4.2.1). Catalysed by purine-nucleoside/S-methyl-5'-thioadenosine phosphorylase / adenosine deaminase: UYA_04770; purine/pyrimidine-nucleoside phosphorylase: UYA_13215.
- Xanthine => Xanthosine 5'-phosphate. Xanthosine 5'-phosphate + Diphosphate <=> Xanthine + 5-Phospho-alpha-D-ribose 1-diphosphate (R02142, EC 2.4.2.22, 2.4.2.8). Catalysed by hypoxanthine phosphoribosyltransferase: UYA_04655; xanthine phosphoribosyltransferase: UYA_01135.
- Xanthosine 5'-phosphate => Xanthosine. Xanthosine 5'-phosphate + H2O <=> Xanthosine + Orthophosphate (R02719, EC 3.1.3.5). Catalysed by 5'-nucleotidase: UYA_13035; 5'/3'-nucleotidase: UYA_16020; 5'-nucleotidase / UDP-sugar diphosphatase: UYA_04915.
- Xanthosine <=> Xanthine. Xanthosine + Orthophosphate <=> Xanthine + alpha-D-Ribose 1-phosphate (R02297, EC 2.4.2.1). Catalysed by purine/pyrimidine-nucleoside phosphorylase: UYA_13215.
- (S)-Ureidoglycine => (S)-Ureidoglycolate. (S)-Ureidoglycine + H2O <=> (S)-Ureidoglycolate + Ammonia (R05554, EC 3.5.3.26). Catalysed by (S)-ureidoglycine aminohydrolase: UYA_06285.
- (S)-Ureidoglycolate <=> Urea + Glyoxylate. (S)-Ureidoglycolate <=> Glyoxylate + Urea (R00776, EC 4.3.2.3). Catalysed by ureidoglycolate lyase: UYA_01420, UYA_14655.
- Urea => HCO3- + Ammonia. Urea + 2 H2O <=> HCO3- + 2 Ammonia (R13420, EC 3.5.1.5). Catalysed by urease subunit alpha: UYA_03315; urease subunit beta: UYA_03320; urease subunit gamma: UYA_03330.
- Carbamoyl phosphate => HCO3- + Ammonia. ATP + Ammonia + HCO3- <=> ADP + Carbamoyl phosphate + H2O (R00150, EC 2.7.2.2). Catalysed by carbamate kinase: UYA_05225.
- P1,P4-Bis(5'-adenosyl)tetraphosphate => ADP. P1,P4-Bis(5'-adenosyl)tetraphosphate + H2O <=> 2 ADP (R00125, EC 3.6.1.41). Catalysed by bis(5'-nucleosyl)-tetraphosphatase (symmetrical): UYA_21145.
- ATP => AMP. ATP + H2O <=> AMP + Diphosphate (R00087, EC 3.6.1.9). Catalysed by nucleoside triphosphate diphosphatase: UYA_09065.
- ATP => 3',5'-Cyclic AMP. ATP <=> 3',5'-Cyclic AMP + Diphosphate (R00089, EC 4.6.1.1). Catalysed by adenylate cyclase: UYA_09750; adenylate cyclase, class 1: UYA_01260.
- 3',5'-Cyclic AMP => AMP. 3',5'-Cyclic AMP + H2O <=> AMP (R00191, EC 3.1.4.53). Catalysed by 3',5'-cyclic-AMP phosphodiesterase: UYA_02810.
- Guanine => GMP. GMP + Diphosphate <=> Guanine + 5-Phospho-alpha-D-ribose 1-diphosphate (R01229, EC 2.4.2.22, 2.4.2.8). Catalysed by hypoxanthine phosphoribosyltransferase: UYA_04655; xanthine phosphoribosyltransferase: UYA_01135.
- dGTP => dGMP. dGTP + H2O <=> dGMP + Diphosphate (R01855, EC 3.6.1.-). Catalysed by XTP/dITP diphosphohydrolase: UYA_22175.
- dGMP <=> Deoxyguanosine. dGMP + H2O <=> Deoxyguanosine + Orthophosphate (R01968, EC 3.1.3.5). Catalysed by 5'-nucleotidase: UYA_13035; 5'/3'-nucleotidase: UYA_16020; 5'-nucleotidase / UDP-sugar diphosphatase: UYA_04915.
- dGMP <=> dGDP. ATP + dGMP <=> ADP + dGDP (R02090, EC 2.7.4.8). Catalysed by guanylate kinase: UYA_23520.
- N6-Succino-2-amino-2'-deoxyadenylate => dZMP. N6-Succino-2-amino-2'-deoxyadenylate <=> dZMP + Fumarate (R12851, EC 4.3.2.2). Catalysed by adenylosuccinate lyase: UYA_11360.
- dZMP => dZDP. dZMP + ATP <=> dZDP + ADP (R12852, EC 2.7.4.8). Catalysed by guanylate kinase: UYA_23520.
- dZDP => dZTP. dZDP + ATP <=> dZTP + ADP (R12853, EC 2.7.4.6). Catalysed by nucleoside-diphosphate kinase: UYA_18065.
- dGTP => Deoxyguanosine. dGTP + H2O <=> Deoxyguanosine + Triphosphate (R01856, EC 3.1.5.1). Catalysed by dGTPase: UYA_15920.
- GTP => GMP. GTP + H2O <=> GMP + Diphosphate (R00426, EC 3.6.1.9). Catalysed by nucleoside triphosphate diphosphatase: UYA_09065.
- GTP => Guanosine 3'-diphosphate 5'-triphosphate. ATP + GTP <=> AMP + Guanosine 3'-diphosphate 5'-triphosphate (R00429, EC 2.7.6.5). Catalysed by GTP pyrophosphokinase: relA (UYA_09060); GTP diphosphokinase / guanosine-3',5'-bis(diphosphate) 3'-diphosphatase: UYA_23530.
- Guanosine 3'-diphosphate 5'-triphosphate <=> Guanosine 3',5'-bis(diphosphate). Guanosine 3'-diphosphate 5'-triphosphate + H2O <=> Guanosine 3',5'-bis(diphosphate) + Orthophosphate (R03409, EC 3.6.1.11, 3.6.1.40). Catalysed by exopolyphosphatase / guanosine-5'-triphosphate,3'-diphosphate pyrophosphatase: UYA_01415.
- Guanosine 3',5'-bis(diphosphate) <=> GDP. Guanosine 3',5'-bis(diphosphate) + H2O <=> GDP + Diphosphate (R00336, EC 3.1.7.2). Catalysed by GTP diphosphokinase / guanosine-3',5'-bis(diphosphate) 3'-diphosphatase: UYA_23530.
- GTP => 3',5'-Cyclic GMP. GTP <=> 3',5'-Cyclic GMP + Diphosphate (R00434, EC 4.6.1.1). Catalysed by adenylate cyclase: UYA_09750; adenylate cyclase, class 1: UYA_01260.
- IDP <=> ITP. ATP + IDP <=> ADP + ITP (R00722, EC 2.7.4.6). Catalysed by nucleoside-diphosphate kinase: UYA_18065.
- ITP => IMP. ITP + H2O <=> IMP + Diphosphate (R00720, EC 3.6.1.66). Catalysed by XTP/dITP diphosphohydrolase: UYA_22175; nucleoside triphosphate diphosphatase: UYA_09065.
- ADP-ribose => D-Ribose 5-phosphate. ADP-ribose + H2O <=> AMP + D-Ribose 5-phosphate (R01054, EC 3.6.1.13, 3.6.1.-). Catalysed by ADP-ribose diphosphatase: nudF (UYA_02820); ADP compounds hydrolase: UYA_01855.
- alpha-D-Ribose 1-phosphate <=> D-Ribose 5-phosphate (R01057, EC 5.4.2.2). Catalysed by phosphomannomutase / phosphoglucomutase: UYA_23475.
- XTP => Xanthosine 5'-phosphate. XTP + H2O <=> Xanthosine 5'-phosphate + Diphosphate (R02720, EC 3.6.1.66). Catalysed by XTP/dITP diphosphohydrolase: UYA_22175.
- dIDP <=> dITP. ATP + dIDP <=> ADP + dITP (R03530, EC 2.7.4.6). Catalysed by nucleoside-diphosphate kinase: UYA_18065.
- dITP => 2'-Deoxyinosine 5'-phosphate. dITP + H2O <=> 2'-Deoxyinosine 5'-phosphate + Diphosphate (R03531, EC 3.6.1.66). Catalysed by XTP/dITP diphosphohydrolase: UYA_22175.
- 3'-AMP => Adenosine. 3'-AMP + H2O <=> Adenosine + Orthophosphate (R01562, EC 3.1.3.6). Catalysed by 5'/3'-nucleotidase: UYA_16020.
- Guanosine 3'-phosphate => Guanosine. Guanosine 3'-phosphate + H2O <=> Guanosine + Orthophosphate (R02148, EC 3.1.3.6). Catalysed by 5'/3'-nucleotidase: UYA_16020.
- Sulfate => Adenylyl sulfate. ATP + Sulfate <=> Diphosphate + Adenylyl sulfate (R00529, EC 2.7.7.4). Catalysed by bifunctional enzyme CysN/CysC: UYA_04360, UYA_23025; sulfate adenylyltransferase subunit 2: UYA_04355, UYA_23020.
- Adenylyl sulfate => 3'-Phosphoadenylyl sulfate. ATP + Adenylyl sulfate <=> ADP + 3'-Phosphoadenylyl sulfate (R00509, EC 2.7.1.25). Catalysed by bifunctional enzyme CysN/CysC: UYA_04360, UYA_23025.

Modules complete in this genome:
- De novo purine biosynthesis, PRPP + glutamine => IMP (M00048)
- Adenine ribonucleotide biosynthesis, IMP => ADP,ATP (M00049)
- Guanine ribonucleotide biosynthesis, IMP => GDP,GTP (M00050)
- Deoxyribonucleotide biosynthesis, ADP/GDP/CDP/UDP => dATP/dGTP/dCTP/dUTP (M00053)
- PRPP biosynthesis, ribose-5P => PRPP (M00005)
- Guanine ribonucleotide degradation, GMP => Urate (M00959)
- Adenine ribonucleotide degradation, AMP => Urate (M00958)
